Organism: Anthoceros agrestis
Source: MapMan bin assignment (PLAZA 5.0)

Genes assigned to this bin (1):
- AagrBONN_evm.TU.Sc2ySwM_117.833

MapMan bin: Photosynthesis > photophosphorylation > chlororespiration > NADH dehydrogenase-like (NDH) complex > assembly and maintenance > assembly factor (CRR42)
Identifier: 1.1.8.1.6.9
Parent bin: Photosynthesis > photophosphorylation > chlororespiration > NADH dehydrogenase-like (NDH) complex > assembly and maintenance
